Pathway: Chloroalkane and chloroalkene degradation - Shouchella clausii
KEGG pathway bcl00625
Organism: Shouchella clausii (Prokaryotes > Bacteria > Bacilli > Shouchella)
Derived from the reference map by orthology, which does not show that the pathway is active here.
Class: Metabolism > Xenobiotics biodegradation and metabolism

[Reactions]
  Chloroacetaldehyde => Chloroacetic acid. Chloroacetaldehyde + NAD+ + H2O <=> Chloroacetic acid + NADH + H+ (R05286, EC 1.2.1.3). Catalysed by aldehyde dehydrogenase (NAD+): dhaS (ABC0047), ABC1279.
  Chloroacetic acid => Glycolate. Chloroacetic acid + H2O <=> Glycolate + Hydrochloric acid (R05287, EC 3.8.1.3). Catalysed by haloacetate dehalogenase: ABC3436.
  trans-3-Chloro-2-propene-1-ol => trans-3-Chloroallyl aldehyde. trans-3-Chloro-2-propene-1-ol + NAD+ <=> trans-3-Chloroallyl aldehyde + NADH + H+ (R05233, EC 1.1.1.1). Catalysed by S-(hydroxymethyl)glutathione dehydrogenase / alcohol dehydrogenase: ABC3413, adhB (ABC3428); alcohol dehydrogenase, propanol-preferring: adhA (ABC0046).
  trans-3-Chloroallyl aldehyde => trans-3-Chloroacrylic acid. trans-3-Chloroallyl aldehyde + H2O <=> trans-3-Chloroacrylic acid + 2 H+ (R05237, EC 1.2.1.3). Catalysed by aldehyde dehydrogenase (NAD+): dhaS, ABC1279.
  cis-3-Chloro-2-propene-1-ol => cis-3-Chloroallyl aldehyde. cis-3-Chloro-2-propene-1-ol + NAD+ <=> cis-3-Chloroallyl aldehyde + NADH + H+ (R05234, EC 1.1.1.1). Catalysed by S-(hydroxymethyl)glutathione dehydrogenase / alcohol dehydrogenase: ABC3413, adhB; alcohol dehydrogenase, propanol-preferring: adhA.
  cis-3-Chloroallyl aldehyde => cis-3-Chloroacrylic acid. cis-3-Chloroallyl aldehyde + H2O <=> cis-3-Chloroacrylic acid + 2 H+ (R05238, EC 1.2.1.3). Catalysed by aldehyde dehydrogenase (NAD+): dhaS, ABC1279.

[Compounds on the reference map, across all species]
CO2; Acetyl-CoA; Glyoxylate; Formate; Formaldehyde; Acetaldehyde; Glycolate; Oxalate; 3-Oxopropanoate; CO; Ethylene glycol; Acetylene; Dichloromethane; Ethylene; Ethylene oxide; trans-1,3-Dichloropropene; cis-1,3-Dichloropropene; trans-3-Chloro-2-propene-1-ol; cis-3-Chloro-2-propene-1-ol; trans-3-Chloroallyl aldehyde; trans-3-Chloroacrylic acid; cis-3-Chloroacrylic acid; 1,2-Dichloroethane; 2-Chloroethanol; Chloroacetaldehyde; Chloroacetic acid; Tetrachloroethene; Trichloroethene; trans-1,2-Dichloroethene; cis-1,2-Dichloroethene; Vinyl chloride; Trichloroethanol; TCE epoxide; Dichloroacetate; Trichloroacetate; Chloral; cis-3-Chloroallyl aldehyde; 1,1,1-Trichloroethane; 1,1-Dichloroethane; Chloroethane; Chloroethylene oxide; 2-Hydroxyethyl-CoM; 2-Chloro-2-hydroxyethyl-CoM

[Related pathways]
  Pyruvate metabolism; Glyoxylate and dicarboxylate metabolism; Methane metabolism
